# beta-Lactam resistance - Aurantimicrobium photophilum
KEGG pathway aum01501
Organism: Aurantimicrobium photophilum (Prokaryotes > Bacteria > Actinomycetota > Aurantimicrobium)
The steps and any description are KEGG's general ones. This genome's genes are matched to them by orthology.
Class: Human Diseases > Drug resistance: antimicrobial

[Interactions and regulation (reference wiring, genes placed by orthology)]
* beta-Lactam antibiotics inhibits AURMO_00644 [ftsI].

[Genes]
* AURMO_00913: putative lipoprotein YbbD precursor [K01207; EC 3.2.1.52]
* AURMO_00644: Penicillin-binding protein PbpB [K03587; EC 3.4.16.4]
